Organism: Crucibulum laeve. Proteins placed by automatic annotation (unreviewed entries).

Member: glycine hydroxymethyltransferase (EC 2.1.2.1). Genes: BDQ12DRAFT_678080 (A0A5C3M824), BDQ12DRAFT_678067 (A0A5C3MAI9)
  (6R)-5,10-methylene-5,6,7,8-tetrahydrofolate + glycine + H2O = (6S)-5,6,7,8-tetrahydrofolate + L-serine [RHEA:15481]
Member: formate--tetrahydrofolate ligase (EC 6.3.4.3). Genes: BDQ12DRAFT_676439 (A0A5C3MFD6)
  (6S)-5,6,7,8-tetrahydrofolate + formate + ATP = (6R)-10-formyltetrahydrofolate + ADP + phosphate [RHEA:20221]
Other members. Genes: BDQ12DRAFT_628874 (A0A5C3M4S0), BDQ12DRAFT_720333 (A0A5C3M811), BDQ12DRAFT_644034 (A0A5C3MMK2)

Pathway: tetrahydrofolate interconversion (one-carbon metabolism) in Crucibulum laeve.
